Pyrimidine metabolism in Collimonas fungivorans (strain Ter331)
Subsystem of Path2Models BMID000000142025, a genome-scale metabolic model of Collimonas fungivorans (strain Ter331). It holds 60 reactions and 76 genes.
The model assigns no subsystems; reactions are grouped by the KEGG pathway of their KEGG reaction, so a group may be only a fragment of its pathway. Arrows are two-way because the pipeline did not curate directions.

- UDP + ADP <-> ATP + UMP(2-) in the intracellular. ATP:UMP phosphotransferase (EC 2.7.4.14, 2.7.4.22, 2.7.4.25, 2.7.4.4), encoded by CFU_1333 or CFU_3749 or MetaCyc_GJNH_1340_MONOMER or MetaCyc_GJNH_3780_MONOMER.
- uracil + 5-phosphoribosyl diphosphate <-> diphosphate(3-) + UMP(2-) in the intracellular. UMP:diphosphate phospho-alpha-D-ribosyltransferase (EC 2.4.2.9), encoded by CFU_0801 or CFU_1510 or MetaCyc_GJNH_807_MONOMER or MetaCyc_GJNH_1518_MONOMER.
- orotate + 5-phosphoribosyl diphosphate <-> diphosphate(3-) + orotidine 5'-phosphate(3-) in the intracellular. Orotidine-5'-phosphate:diphosphate phospho-alpha-D-ribosyl-transferase (EC 2.4.2.10), encoded by CFU_4126 or MetaCyc_GJNH_4167_MONOMER.
- H(+) + orotidine 5'-phosphate(3-) <-> CO(2) + UMP(2-) in the intracellular. orotidine-5'-phosphate carboxy-lyase (UMP-forming) (EC 4.1.1.23), encoded by CFU_3699 or MetaCyc_GJNH_3730_MONOMER.
- H2O + UMP(2-) <-> uridine + phosphate in the intracellular. Uridine 5'-monophosphate phosphohydrolase (EC 3.1.3.1, 3.1.3.2, 3.1.3.25, 3.1.3.31, 3.1.3.5, 3.1.4.16), encoded by CFU_0848 or CFU_1906 or CFU_4086.
- H(+) + ADP + UMP(2-) <-> uridine + ATP in the intracellular. ATP:uridine 5'-phosphotransferase (EC 2.7.1.48), no gene assigned.
- H(+) + H2O + cytidine <-> NH4(+) + uridine in the intracellular. Cytidine aminohydrolase (EC 3.5.4.5), no gene assigned.
- H(+) + H2O + CTP(3-) <-> UTP (3-) + NH4(+) in the intracellular. CTP aminohydrolase (EC 3.5.4.13), encoded by CFU_1424.
- 2 H(+) + CTP(3-) + ADP + phosphate <-> UTP (3-) + NH4(+) + ATP in the intracellular. UTP:ammonia ligase (ADP-forming) (EC 6.3.4.2), encoded by CFU_1250.
- H(+) + H2O + dCTP(3-) <-> NH4(+) + dUTP(3-) in the intracellular. dCTP aminohydrolase (EC 3.5.4.13, 3.5.4.14), encoded by CFU_1424 or MetaCyc_GJNH_1431_MONOMER.
- H2O + dUTP(3-) <-> H(+) + diphosphate(3-) + dUMP in the intracellular. dUTP nucleotidohydrolase (EC 3.6.1.19, 3.6.1.23), encoded by CFU_3263 or CFU_1823 or MetaCyc_GJNH_3285_MONOMER.
- dUDP + ADP <-> dUMP + ATP in the intracellular. ATP:dUMP phosphotransferase (EC 2.7.4.14, 2.7.4.22, 2.7.4.25, 2.7.4.4, 2.7.4.9, 2.7.4.-), encoded by CFU_1819.
- (6R)-5,10-methylenetetrahydrofolate + dUMP <-> dTMP + dihydrofolate(2-) in the intracellular. 5,10-Methylenetetrahydrofolate:dUMP C-methyltransferase (EC 2.1.1.45), encoded by CFU_1435 or MetaCyc_GJNH_1442_MONOMER.
- dTDP + ADP <-> dTMP + ATP in the intracellular. ATP:dTMP phosphotransferase (EC 2.7.4.12, 2.7.4.9), encoded by CFU_1819 or MetaCyc_GJNH_1831_MONOMER.
- H2O + dTMP <-> thymidine + phosphate in the intracellular. Thymidylate 5'-phosphohydrolase (EC 3.1.3.35, 3.1.3.5), encoded by CFU_0848 or CFU_1906 or CFU_4086.
- H(+) + dTMP + ADP <-> ATP + thymidine in the intracellular. ATP:thymidine 5'-phosphotransferase (EC 2.7.1.21), no gene assigned.
- thymidine + phosphate <-> thymine + 2-deoxy-alpha-D-ribose 1-phosphate(2-) in the intracellular. thymidine:phosphate deoxy-alpha-D-ribosyltransferase (EC 2.4.2.2, 2.4.2.4), no gene assigned.
- diphosphate(3-) + A 3'-phosphopolynucleotide <-> UTP (3-) + A 3'-phosphopolynucleotide in the intracellular. UTP:RNA uridylyltransferase (EC 2.7.7.48, 2.7.7.52, 2.7.7.6), encoded by CFU_0393 or CFU_0394 or CFU_0427 or CFU_2315.
- UDP + A 3'-phosphopolynucleotide <-> A 3'-phosphopolynucleotide + phosphate in the intracellular. polyribonucleotide:phosphate uridylyltransferase (EC 2.7.7.8), encoded by CFU_3063.
- A 3'-phosphopolynucleotide + CTP(3-) <-> diphosphate(3-) + A 3'-phosphopolynucleotide in the intracellular. CTP:RNA cytidylyltransferase (DNA-directed) (EC 2.7.7.48, 2.7.7.6), encoded by CFU_0393 or CFU_0394 or CFU_0427 or CFU_2315.
- CDP + A 3'-phosphopolynucleotide <-> A 3'-phosphopolynucleotide + phosphate in the intracellular. polyribonucleotide:phosphate cytidylyltransferase (EC 2.7.7.8), encoded by CFU_3063.
- diphosphate(3-) + DNA <-> dCTP(3-) + DNA in the intracellular. Deoxycytidine triphosphate:DNA deoxynucleotidyltransferase (DNA-directed) (EC 2.7.7.7), encoded by CFU_0002 or CFU_0726 or CFU_0905 or CFU_1041 or CFU_1468 or CFU_1820 or CFU_2813 or CFU_3860.
- H(+) + ATP + dCDP <-> dCTP(3-) + ADP in the intracellular. ATP:dCDP phosphotransferase (EC 2.7.4.6), encoded by CFU_1912 or MetaCyc_GJNH_1925_MONOMER.
- diphosphate(3-) + DNA <-> dTTP(3-) + DNA in the intracellular. deoxythymidine triphosphate:DNA deoxynucleotidyltransferase (DNA-directed) (EC 2.7.7.7), encoded by CFU_0002 or CFU_0726 or CFU_0905 or CFU_1041 or CFU_1468 or CFU_1820 or CFU_2813 or CFU_3860.
- H(+) + dTDP + ATP <-> dTTP(3-) + ADP in the intracellular. ATP:dTDP phosphotransferase (EC 2.7.4.6), encoded by CFU_1912 or MetaCyc_GJNH_1925_MONOMER.
- H(+) + diphosphate(3-) + UMP(2-) <-> UTP (3-) + H2O in the intracellular. Uridine triphosphate pyrophosphohydrolase (EC 3.1.3.31, 3.1.4.1, 3.6.1.19, 3.6.1.23, 3.6.1.8, 3.6.1.9), encoded by CFU_1823.
- H(+) + UDP + ATP <-> UTP (3-) + ADP in the intracellular. ATP:UDP phosphotransferase (EC 2.7.4.6), encoded by CFU_1912 or MetaCyc_GJNH_1925_MONOMER.
- 2 H(+) + CTP(3-) + ADP + L-glutamate + phosphate <-> UTP (3-) + H2O + ATP + L-glutamine zwitterion in the intracellular. UTP:L-glutamine amido-ligase (ADP-forming) (EC 6.3.4.2), encoded by CFU_1250 or MetaCyc_GJNH_1257_MONOMER.
- H2O + 2 ATP + L-glutamine zwitterion + bicarbonate <-> 2 H(+) + carbamoyl phosphate(2-) + 2 ADP + L-glutamate + phosphate in the intracellular. hydrogen-carbonate:L-glutamine amido-ligase (ADP-forming, carbamate-phosphorylating) (EC 6.3.5.5), encoded by CFU_2502 or CFU_2503 or MetaCyc_GJNH_2519_MONOMER or MetaCyc_GJNH_2520_MONOMER.
- H(+) + N-carbamoyl-L-aspartate(2-) + phosphate <-> carbamoyl phosphate(2-) + L-aspartate(1-) in the intracellular. carbamoyl-phosphate:L-aspartate carbamoyltransferase (EC 2.1.3.2), encoded by CFU_0802 or CFU_4415 or MetaCyc_GJNH_808_MONOMER or MetaCyc_GJNH_4458_MONOMER.
- H(+) + H(+) + UDP + phosphate <-> UTP (3-) + H2O in the intracellular. UTP phosphohydrolase (EC 3.1.3.31, 3.1.3.8, 3.6.1.15, 3.6.1.28, 3.6.1.3, 3.6.1.39, 3.6.1.5, 3.6.1.6, 3.6.1.9, 3.6.3.44, 3.6.4.1, 3.6.4.12, 3.6.4.13, 3.6.4.2, 3.6.4.8, 3.6.4.9), no gene assigned.
- H(+) + ATP + dUDP <-> dUTP(3-) + ADP in the intracellular. ATP:dUDP phosphotransferase (EC 2.7.4.6), encoded by CFU_1912.
- H(+) + H2O + cytosine <-> NH4(+) + uracil in the intracellular. Cytosine aminohydrolase (EC 3.5.4.1), encoded by MetaCyc_GJNH_1382_MONOMER.
- H(+) + H2O + (Z)-3-aminoacrylate <-> NH4(+) + 3-oxopropanoate in the intracellular. R09983 (EC 3.5.1.-), no gene assigned.
- H(+) + 3-oxopropanoate + NADPH <-> NADP(+) + 3-hydroxypropanoate in the intracellular. 3-hydroxypropionate:NADP+ oxidoreductase (EC 1.1.1.-, 1.1.1.298), encoded by CFU_3402 or MetaCyc_GJNH_3427_MONOMER.
- H(+) + thioredoxin disulfide + NADPH <-> thioredoxin + NADP(+) in the intracellular. NADPH:oxidized-thioredoxin oxidoreductase (EC 1.6.4.5, 1.8.1.9), encoded by CFU_2718 or CFU_3062 or MetaCyc_GJNH_2169_MONOMER or MetaCyc_GJNH_2737_MONOMER or MetaCyc_GJNH_3084_MONOMER.
- thioredoxin + UDP <-> thioredoxin disulfide + H2O + dUDP in the intracellular. 2'-Deoxyuridine 5'-diphosphate:oxidized-thioredoxin 2'-oxidoreductase (EC 1.17.4.1), encoded by CFU_3877 or CFU_3878 or MetaCyc_GJNH_3913_MONOMER or MetaCyc_GJNH_3914_MONOMER.
- thioredoxin + CDP <-> thioredoxin disulfide + H2O + dCDP in the intracellular. 2'-Deoxycytidine diphosphate:oxidized-thioredoxin 2'-oxidoreductase (EC 1.17.4.1), encoded by CFU_3877 or CFU_3878.
- dCDP + ADP <-> dCMP(2-) + ATP in the intracellular. ATP:dCMP phosphotransferase (EC 2.7.4.14, 2.7.4.25, 2.7.4.-), encoded by CFU_3749 or MetaCyc_GJNH_3780_MONOMER.
- H2O + dCMP(2-) <-> 2'-deoxycytidine + phosphate in the intracellular. 2'-Deoxycytidine 5'-monophosphate phosphohydrolase (EC 3.1.3.-, 3.1.3.5), encoded by CFU_0848 or CFU_1906 or CFU_4086.
- H2O + dCDP <-> H(+) + dCMP(2-) + phosphate in the intracellular. dCDP nucleotidohydrolase (EC 3.6.1.12, 3.6.1.15, 3.6.1.19, 3.6.1.6, 3.6.1.9), encoded by CFU_3749.
- H(+) + (Z)-3-ureidoacrylate peracid + flavin mononucleotide <-> uracil + FMNH2 + dioxygen in the intracellular. uracil,FMNH2:oxygen oxidoreductase (uracil hydroxylating, ring-opening) (EC 1.14.99.46), no gene assigned.
- H2O + pseudouridine 5'-phosphate(2-) <-> uracil + D-ribose 5-phosphate in the intracellular. uracil hydro-lyase (adding D-ribose 5-phosphate;pseudouridine-5'-phosphate-forming) (EC 3.2.-.-, 4.2.1.70), encoded by MetaCyc_GJNH_1335_MONOMER or MetaCyc_GJNH_1783_MONOMER or MetaCyc_GJNH_1884_MONOMER or MetaCyc_GJNH_2274_MONOMER or MetaCyc_GJNH_2913_MONOMER or MetaCyc_GJNH_3291_MONOMER or MetaCyc_GJNH_3467_MONOMER or MetaCyc_GJNH_4242_MONOMER.
- uridine + phosphate <-> uracil + alpha-D-ribose 1-phosphate(2-) in the intracellular. Uridine:phosphate alpha-D-ribosyltransferase (EC 2.4.2.2, 2.4.2.3), no gene assigned.
- H(+) + uridine + GTP <-> H(+) + GDP(2-) + UMP(2-) in the intracellular. GTP:uridine 5'-phosphotransferase (EC 2.7.1.48), no gene assigned.
- H(+) + cytidine + GTP <-> H(+) + GDP(2-) + CMP in the intracellular. GTP:cytidine 5'-phosphotransferase (EC 2.7.1.-, 2.7.1.48), no gene assigned.
- orotate + succinate(2-) <-> (S)-dihydroorotate + fumarate(2-) in the intracellular. (S)-dihydroorotate:fumarate oxidoreductase (EC 1.3.98.1), encoded by CFU_3008 or MetaCyc_GJNH_3030_MONOMER.
- H2O + (S)-dihydroorotate <-> H(+) + N-carbamoyl-L-aspartate(2-) in the intracellular. (S)-dihydroorotate amidohydrolase (EC 3.5.2.3), encoded by CFU_0803 or CFU_3977 or MetaCyc_GJNH_809_MONOMER or MetaCyc_GJNH_4014_MONOMER.
- orotate + a quinol <-> a quinone + (S)-dihydroorotate in the intracellular. (S)-dihydroorotate:quinone oxidoreductase (EC 1.3.5.2), encoded by CFU_3008.
- H(+) + NADH(2-) + orotate <-> (S)-dihydroorotate + NAD(+) in the intracellular. (S)-dihydroorotate:NAD+ oxidoreductase (EC 1.3.1.14, 1.3.3.2, 1.3.99.11), encoded by CFU_3008.
- H2O + (Z)-3-ureidoacrylate + NAD(+) <-> NADH(2-) + (Z)-3-ureidoacrylate peracid in the intracellular. R09981, no gene assigned.
- H2O + (Z)-3-ureidoacrylate peracid <-> H(+) + (Z)-3-aminoperacrylic acid + carbamate in the intracellular. (Z)-3-ureidoacrylate-peracid amidohydrolase (EC 3.5.1.-, 3.5.1.110), no gene assigned.
- H2O + CMP <-> cytidine + phosphate in the intracellular. Cytidine-5'-monophosphate phosphohydrolase (EC 3.1.3.1, 3.1.3.2, 3.1.3.5), encoded by CFU_0848 or CFU_1906 or CFU_4086.
- H(+) + CMP + ADP <-> ATP + cytidine in the intracellular. ATP:cytidine 5'-phosphotransferase (EC 2.7.1.-, 2.7.1.48, 2.7.1.76), no gene assigned.
- H2O + 2',3'-cyclic UMP <-> H(+) + 3'-UMP in the intracellular. 2',3'-Cyclic UMP 3'-nucleotidohydrolase (EC 3.1.4.16), encoded by CFU_0034.
- H2O + 2',3'-cyclic CMP <-> H(+) + 3'-CMP in the intracellular. 2',3'-Cyclic CMP 3'-nucleotidohydrolase (EC 3.1.4.16), encoded by CFU_0034.
- H(+) + pseudouridine 5'-phosphate(2-) + ADP <-> ATP + pseudouridine in the intracellular. ATP:pseudouridine 5'-phosphotransferase (EC 2.7.1.83), no gene assigned.
- H(+) + CDP + ATP <-> CTP(3-) + ADP in the intracellular. ATP:CDP phosphotransferase (EC 2.7.4.3, 2.7.4.6), encoded by CFU_1912 or MetaCyc_GJNH_1925_MONOMER.
- H2O + CTP(3-) <-> H(+) + CDP + phosphate in the intracellular. CTP phosphohydrolase (EC 3.1.3.2, 3.1.3.8, 3.1.4.16, 3.1.4.37, 3.6.1.15, 3.6.1.28, 3.6.1.3, 3.6.1.5, 3.6.1.6, 3.6.1.9, 3.6.3.44, 3.6.4.1, 3.6.4.12, 3.6.4.13, 3.6.4.2, 3.6.4.8, 3.6.4.9), no gene assigned.
- CDP + ADP <-> ATP + CMP in the intracellular. ATP:CMP phosphotransferase (EC 2.7.4.14, 2.7.4.25, 2.7.4.3), encoded by CFU_3749 or MetaCyc_GJNH_3780_MONOMER.